Type IV secretion system in Pyrodictium delaneyi Su06

Genome GCF_001412615.1 (Crenarchaeota); 2 of 18 orthologous groups present.

- VirB4, Type IV secretion system ATPase VirB4 (COG3451): Pyrde_RS03705 (WP_055408313.1, 633 aa)
- VirB11, Type IV secretion system ATPase VirB11/Archaellum biosynthesis ATPase ArlI/FlaI (COG0630): Pyrde_RS03735 (WP_055408325.1, 411 aa), Pyrde_RS03960 (WP_180385428.1, 536 aa), Pyrde_RS05900 (WP_231656697.1, 556 aa), Pyrde_RS06095 (WP_082419516.1, 586 aa), Pyrde_RS08545 (WP_143522135.1, 515 aa)
Not found in this genome: VirB1 (COG6031), VirB2 (COG3838), VirB3 (COG3702), VirB5 (COG6032), VirB6 (COG3704), VirB7 (COG6033), VirB8 (COG3736), VirB9 (COG3504), VirB10 (COG2948), VirD2 (COG3843), VirD4 (COG3505), VirJ (COG3946), TraF (COG4959), TrbD (COG5268), TrbF (COG3701), TrbL (COG3846)
